Methanogenesis from dimethylamine in Methanohalophilus halophilus

Class: One-carbon metabolism. Proteins placed by automatic annotation (unreviewed entries).

Member: [dimethylamine--corrinoid protein] Co-methyltransferase (EC 2.1.1.249). Genes: BHR79_00930 (A0A1L3PZX8), BHR79_00925 (A0A1L3PZZ7), BHR79_05340 (A0A1L3Q297), BHR79_05345 (A0A1L3Q2F0)
  Co(I)-[dimethylamine-specific corrinoid protein] + dimethylamine + H(+) = methyl-Co(III)-[dimethylamine-specific corrinoid protein] + methylamine [RHEA:41175]
